Pathway: Flagellar assembly - Kitasatospora aureofaciens
KEGG pathway kau02040
Organism: Kitasatospora aureofaciens (Prokaryotes > Bacteria > Actinomycetota > Kitasatospora)
The steps and any description are KEGG's general ones. This genome's genes are matched to them by orthology.
Class: Cellular Processes > Cell motility

## Genes
* B6264_17700: RNA polymerase subunit sigma-70 [K03086]
* B6264_05525: RNA polymerase sigma factor [K03086]
* B6264_06030: RNA polymerase sigma factor WhiG [K02405]
